Organism: Flagellimonas eckloniae. Proteins placed by automatic annotation (unreviewed entries).

Sub-pathway: 3-deoxy-D-manno-octulosonate from D-ribulose 5-phosphate
Step 2 of 3: 3-deoxy-8-phosphooctulonate synthase (EC 2.5.1.55). Genes: AAY42_16770 (A0A0Q1HEE9)
  D-arabinose 5-phosphate + phosphoenolpyruvate + H2O = 3-deoxy-alpha-D-manno-2-octulosonate-8-phosphate + phosphate [RHEA:14053]

Pathway: 3-deoxy-D-manno-octulosonate biosynthesis (carbohydrate biosynthesis) in Flagellimonas eckloniae.
